Protein biosynthesis > aminoacyl-tRNA synthetase activities > glutamyl-tRNA-dependent amidotransferase complex > component GatC
Gossypium hirsutum, MapMan bin assignment (PLAZA 5.0)

Identifier: 17.2.8.3
Parent bin: Protein biosynthesis > aminoacyl-tRNA synthetase activities > glutamyl-tRNA-dependent amidotransferase complex

Genes assigned to this bin (2):
- Gohir.D07G023800
- Gohir.A07G022176
